# Cysteine and methionine metabolism - Anaerosinus gibii
KEGG pathway sgbi00270
Organism: Anaerosinus gibii (Prokaryotes > Bacteria > other Bacillota > Anaerosinus)
The steps and any description are KEGG's general ones. This genome's genes are matched to them by orthology.
Only part of this genome's gene assignments is listed here.
Class: Metabolism > Amino acid metabolism

## Cysteine biosynthesis, serine => cysteine (module M00021, complete in this genome)
1) L-Serine <=> O-Acetyl-L-serine. L-Serine + Acetyl-CoA <=> O-Acetyl-L-serine + CoA (R00586, EC 2.3.1.30). Catalysed by serine O-acetyltransferase: cysE (P3F81_09470).
2) O-Acetyl-L-serine + Hydrogen sulfide => L-Cysteine. O-Acetyl-L-serine + Hydrogen sulfide <=> L-Cysteine + Acetate (R00897, EC 2.5.1.47). Catalysed by cysteine synthase: cysK (P3F81_01260).

## Methionine biosynthesis, aspartate => homoserine => methionine (module M00017, partly present)
1) L-Aspartate => 4-Phospho-L-aspartate. ATP + L-Aspartate <=> ADP + 4-Phospho-L-aspartate (R00480, EC 2.7.2.4). Catalysed by aspartate kinase: dapG (P3F81_06090), P3F81_07160.
2) 4-Phospho-L-aspartate => L-Aspartate 4-semialdehyde. L-Aspartate 4-semialdehyde + Orthophosphate + NADP+ <=> 4-Phospho-L-aspartate + NADPH + H+ (R02291, EC 1.2.1.11). Catalysed by aspartate-semialdehyde dehydrogenase: P3F81_06085.
3) L-Aspartate 4-semialdehyde <=> L-Homoserine. L-Homoserine + NAD+ <=> L-Aspartate 4-semialdehyde + NADH + H+ (R01773, EC 1.1.1.3). Catalysed by homoserine dehydrogenase: P3F81_06730. Alternatively: L-Homoserine + NADP+ <=> L-Aspartate 4-semialdehyde + NADPH + H+ (R01775, EC 1.1.1.3). Catalysed by homoserine dehydrogenase: P3F81_06730.
4) L-Homoserine <=> O-Succinyl-L-homoserine. Succinyl-CoA + L-Homoserine <=> CoA + O-Succinyl-L-homoserine (R01777, EC 2.3.1.46). Catalysed by homoserine O-succinyltransferase/O-acetyltransferase: metA (P3F81_11840).
5) O-Succinyl-L-homoserine => L-Cystathionine. Reaction R03260.
6) From the product of step 3: L-Homoserine => O-Phospho-L-homoserine. ATP + L-Homoserine <=> ADP + O-Phospho-L-homoserine (R01771, EC 2.7.1.39). Catalysed by homoserine kinase: thrB (P3F81_06725).
7) O-Phospho-L-homoserine => L-Cystathionine. Reaction R13363.
8) L-Cystathionine => L-Homocysteine. L-Cystathionine + H2O <=> L-Homocysteine + Ammonia + Pyruvate (R01286, EC 4.4.1.13). Catalysed by cysteine-S-conjugate beta-lyase: P3F81_01285, P3F81_01290.
9) L-Homocysteine => L-Methionine. 5-Methyltetrahydrofolate + L-Homocysteine <=> Tetrahydrofolate + L-Methionine (R00946, EC 2.1.1.13). Catalysed by 5-methyltetrahydrofolate--homocysteine methyltransferase: P3F81_12815.

## Methionine degradation (module M00035, partly present)
1) L-Methionine => S-Adenosyl-L-methionine. Orthophosphate + Diphosphate + S-Adenosyl-L-methionine <=> ATP + L-Methionine + H2O (R00177, EC 2.5.1.6). Catalysed by S-adenosylmethionine synthetase: metK (P3F81_06460).
2) S-Adenosyl-L-methionine => S-Adenosyl-L-homocysteine. Reaction R04858.
3) S-Adenosyl-L-homocysteine => L-Homocysteine. S-Adenosyl-L-homocysteine + H2O <=> Adenosine + L-Homocysteine (R00192, EC 3.13.2.1). Catalysed by adenosylhomocysteinase: P3F81_05760.
4) L-Serine + L-Homocysteine => L-Cystathionine. Reaction R01290.

## Further reactions
  S-Adenosyl-L-methionine => S-Adenosylmethioninamine. S-Adenosyl-L-methionine + H+ <=> S-Adenosylmethioninamine + CO2 (R00178, EC 4.1.1.50). Catalysed by S-adenosylmethionine decarboxylase: speD (P3F81_03055), speD (P3F81_09635).
  S-Adenosylmethioninamine => 5'-Methylthioadenosine. S-Adenosylmethioninamine + Putrescine <=> 5'-Methylthioadenosine + Spermidine (R01920, EC 2.5.1.16). Catalysed by spermidine synthase: speE (P3F81_08805).
  5'-Methylthioadenosine => S-Methyl-5-thio-D-ribose 1-phosphate. 5'-Methylthioadenosine + Orthophosphate <=> Adenine + S-Methyl-5-thio-D-ribose 1-phosphate (R01402, EC 2.4.2.28). Catalysed by purine-nucleoside/S-methyl-5'-thioadenosine phosphorylase / adenosine deaminase: pgeF (P3F81_05835).
  S-Methyl-5-thio-D-ribose 1-phosphate <=> S-Methyl-5-thio-D-ribulose 1-phosphate (R04420, EC 5.3.1.23). Catalysed by methylthioribose-1-phosphate isomerase: mtnA (P3F81_05755).
  4-Methylthio-2-oxobutanoic acid => L-Methionine. 4-Methylthio-2-oxobutanoic acid + L-Glutamate <=> L-Methionine + 2-Oxoglutarate (R07396, EC 2.6.1.57). Catalysed by aromatic-amino-acid transaminase: P3F81_07155.
  Methanethiol => L-Methionine. O-Acetyl-L-homoserine + Methanethiol <=> L-Methionine + Acetate (R00651, EC 2.5.1.49). Catalysed by O-acetylhomoserine (thiol)-lyase: P3F81_01325, P3F81_07205.
  5'-Methylthioadenosine => 5'-S-Methyl-5'-thioinosine. 5'-Methylthioadenosine + H2O <=> 5'-S-Methyl-5'-thioinosine + Ammonia (R09660, EC 3.5.4.31). Catalysed by 5-methylthioadenosine/S-adenosylhomocysteine deaminase: P3F81_05765.
  5'-S-Methyl-5'-thioinosine => S-Methyl-5-thio-D-ribose 1-phosphate. 5'-S-Methyl-5'-thioinosine + Orthophosphate <=> Hypoxanthine + S-Methyl-5-thio-D-ribose 1-phosphate (R09668, EC 2.4.2.44). Catalysed by 5'-methylthioinosine phosphorylase: mtnP (P3F81_05750).
  S-Inosyl-L-homocysteine => S-Adenosyl-L-homocysteine. S-Adenosyl-L-homocysteine + H2O <=> S-Inosyl-L-homocysteine + Ammonia (R00193, EC 3.5.4.28). Catalysed by 5-methylthioadenosine/S-adenosylhomocysteine deaminase: P3F81_05765.
  L-Homoserine => O-Acetyl-L-homoserine. Acetyl-CoA + L-Homoserine <=> CoA + O-Acetyl-L-homoserine (R01776, EC 2.3.1.31). Catalysed by homoserine O-succinyltransferase/O-acetyltransferase: metA.
  O-Acetyl-L-homoserine => L-Homocysteine. O-Acetyl-L-homoserine + Hydrogen sulfide <=> L-Homocysteine + Acetate (R01287, EC 2.5.1.49). Catalysed by O-acetylhomoserine (thiol)-lyase: P3F81_01325, P3F81_07205.
  O-Acetyl-L-homoserine => L-Homocysteine. O-Acetyl-L-homoserine + Thiosulfate + Thioredoxin + H+ <=> L-Homocysteine + Sulfite + Thioredoxin disulfide + Acetate (R02026). Catalysed by O-acetylhomoserine (thiol)-lyase: P3F81_01325, P3F81_07205.
  2-Oxobutanoate <=> (S)-2-Aminobutanoate. (S)-2-Aminobutanoate + 2-Oxoglutarate <=> 2-Oxobutanoate + L-Glutamate (R10991, EC 2.6.1.42). Catalysed by branched-chain amino acid aminotransferase: P3F81_08955.
  L-Cysteine <=> Pyruvate. L-Cysteine + H2O <=> Hydrogen sulfide + Pyruvate + Ammonia (R00782, EC 4.4.1.13). Catalysed by cysteine-S-conjugate beta-lyase: P3F81_01285, P3F81_01290.
  Mercaptopyruvate => 3-Mercaptolactate. 3-Mercaptolactate + NAD+ <=> Mercaptopyruvate + NADH + H+ (R03104, EC 1.1.1.27). Catalysed by L-lactate dehydrogenase: P3F81_10105.
  L-Cysteine <=> D-Cysteine (R00903, EC 5.1.1.10). Catalysed by amino-acid racemase: P3F81_02190.
  L-Cystine => Thiocysteine. L-Cystine + H2O <=> Pyruvate + Ammonia + Thiocysteine (R02408, EC 4.4.1.13). Catalysed by cysteine-S-conjugate beta-lyase: P3F81_01285, P3F81_01290.
  L-Serine => Dehydroalanine. L-Serine <=> Dehydroalanine + H2O (R00590, EC 4.3.1.17). Catalysed by L-serine dehydratase: sdaAA (P3F81_07280), sdaAB (P3F81_07285).
  O-Phospho-L-serine <=> 3-Phosphonooxypyruvate. O-Phospho-L-serine + 2-Oxoglutarate <=> 3-Phosphonooxypyruvate + L-Glutamate (R04173, EC 2.6.1.52). Catalysed by phosphoserine aminotransferase: serC (P3F81_00785).
  3-Phosphonooxypyruvate <=> 3-Phospho-D-glycerate. 3-Phospho-D-glycerate + NAD+ <=> 3-Phosphonooxypyruvate + NADH + H+ (R01513, EC 1.1.1.95). Catalysed by D-3-phosphoglycerate dehydrogenase / 2-oxoglutarate reductase: serA (P3F81_00790).
  O-Phospho-L-serine => L-Cysteine. O-Phospho-L-serine + Hydrogen sulfide <=> L-Cysteine + Orthophosphate (R07274, EC 2.5.1.47). Catalysed by cysteine synthase: cysK.
  (2R)-3-Sulfolactate <=> 3-Sulfopyruvate. (2R)-3-Sulfolactate + NAD+ <=> 3-Sulfopyruvate + NADH + H+ (R07136, EC 1.1.1.37). Catalysed by malate dehydrogenase: mdh (P3F81_10570).

## Modules complete in this genome
  Cysteine biosynthesis, serine => cysteine (M00021)
